1914243.6 (emmamglass/ProbioticsAndWomensHealth): Amino sugar and nucleotide sugar metabolism
Organism: Citrobacter europaeus
26 reactions and 37 genes.
The model file names no subsystems; reactions are grouped by the subsystem or pathway that their identifiers have in BiGG, VMH, KEGG or MetaCyc, so a group may be only a fragment of its pathway.
Identifiers like cbra:A6J81_06910 are KEGG genes, often of other species, which seem to stand in for this genome's matching genes.

1. chitobiose N-acetylglucosaminohydrolase (rxn15005_c), EC 3.2.1.52
   Chitobiose + H2O <=> 2 N-Acetyl-beta-D-glucosamine  (cytosol)
   Genes: cbra:A6J81_06910 or erm:EYR00_13265 or abra:BN85314460 or add:HUW48_05840 or aaxa:NCTC10138_00181 or pth:PTH_2281

2. Atp:N-Acetyl-D-Glucosamine 6-Phosphotransferase (rxn15155_c), EC 2.7.1.59
   ATP + N-Acetyl-beta-D-glucosamine <=> ADP + H+ + N-Acetyl-D-glucosamine 6-phosphate  (cytosol)
   Genes: cbra:A6J81_06845

3. N-Acetyl-D-glucosamine-6-phosphate amidohydrolase (rxn01484_c), EC 3.5.1.25
   N-Acetyl-D-glucosamine 6-phosphate + H2O <=> D-Glucosamine phosphate + Acetate  (cytosol)
   Genes: asv:WG31_00240 or cbra:A6J81_23105 or cbra:A6J81_09730 or strf:ASR50_18480

4. D-Glucosamine-6-Phosphate Aminohydrolase (Ketol Isomerizing) (rxn15061_c), EC 3.5.99.6
   H2O + D-Glucosamine phosphate <=> NH3 + 6-O-phosphonato-beta-D-fructofuranose  (cytosol)
   Genes: cfd:CFNIH1_13495 or cbra:A6J81_23100

5. Phosphoglucosamine Mutase (rxn32450_c), EC 5.4.2.10
   D-Glucosamine phosphate <=> D-Glucosamine1-phosphate  (cytosol)
   Genes: cbra:A6J81_19985

6. Glucosamine-1-Phosphate N-Acetyltransferase (rxn30020_c), EC 2.3.1.157
   D-Glucosamine1-phosphate + Acetyl-CoA => CoA + H+ + N-Acetyl-D-glucosamine1-phosphate  (cytosol)
   Genes: cbra:A6J81_17150 or cya:CYA_1151

7. Udp-N-Acetylglucosamine Diphosphorylase (rxn30068_c), EC 2.7.7.23
   N-Acetyl-D-glucosamine1-phosphate + UTP <=> PPi + UDP-N-acetylglucosamine  (cytosol)
   Genes: cbra:A6J81_17150 or cya:CYA_1151

8. Phosphoenolpyruvate:Udp-N-Acetyl-D-Glucosamine 1-Carboxyvinyl-Transferase (rxn00461_c), EC 2.5.1.7
   UDP-N-acetylglucosamine + Phosphoenolpyruvate => UDP-N-acetylglucosamine enolpyruvate + Phosphate  (cytosol)
   Genes: mpli:E1742_16830 or cbra:A6J81_19910 or slau:SLA_5859

9. UDP-N-acetylmuramate:NADP+ oxidoreductase (rxn02285_c), EC 1.1.1.158, 1.3.1.98
   NADP + UDP-MurNAc <=> NADPH + H+ + UDP-N-acetylglucosamine enolpyruvate  (cytosol)
   Genes: cbra:A6J81_15840

10. UDP-N-acetylmuramate:NADP+ oxidoreductase (rxn02284_c), EC 1.1.1.158, 1.3.1.98
   UDP-MurNAc + NAD <=> NADH + H+ + UDP-N-acetylglucosamine enolpyruvate  (cytosol)
   Genes: cbra:A6J81_15840

11. UDP-N-acetyl-D-glucosamine 2-epimerase (rxn00297_c), EC 5.1.3.14
   UDP-N-acetylglucosamine <=> UDP-N-acetyl-D-mannosamine  (cytosol)
   Genes: cbra:A6J81_16855 or swd:Swoo_1662

12. UDP-N-acetyl-D-mannosamine:NAD+ 1-oxidoreductase (rxn02377_c), EC 1.1.1.-, 1.1.1.336
   H2O + 2 NAD + UDP-N-acetyl-D-mannosamine <=> UDP-N-acetyl-D-mannosaminouronate + 2 NADH + 3 H+  (cytosol)
   Genes: cbra:A6J81_16850

13. Udp-N-Acetylglucosamine Hydro-Lyase (Inverting; Udp-2-Acetamido-2,6-Dideoxy-Beta-L-Arabino-Hexos-4-Ulose-Forming) (rxn16543_c), EC 4.2.1.115
   UDP-N-acetylglucosamine => UDP-2-acetamido-2,6-dideoxy-beta-L-arabino-4-hexulose + H2O  (cytosol)
   Genes: halp:DOS48_05285 or cie:AN232_13730

14. UDP-N-acetyl-D-glucosamine:NAD+ 6-oxidoreductase (rxn00298_c), EC 1.1.1.136
   H2O + 2 NAD + UDP-N-acetylglucosamine <=> UDP-N-acetyl-D-glucosaminouronate + 2 NADH + 3 H+  (cytosol)
   Genes: scu:SCE1572_24635

15. N-Acetyl-D-glucosamine 6-phosphate 2-epimerase (rxn01506_c), EC 5.1.3.9
   N-Acetyl-D-glucosamine 6-phosphate <=> N-Acetylmannosamine 6-phosphate  (cytosol)
   Genes: cbra:A6J81_22185

16. ATP:N-acyl-D-mannosamine 6-phosphotransferase (rxn01951_c), EC 2.7.1.60
   ATP + N-Acetyl-D-mannosamine <=> ADP + H+ + N-Acetylmannosamine 6-phosphate  (cytosol)
   Genes: cbra:A6J81_19770

17. N-Acetylmuramate 6-Phosphate Hydro-Lyase (N-Acetyl-D-Glucosamine 6-Phosphate Forming) (rxn15745_c), EC 4.2.1.126
   2-acetamido-3-O-[(1R)-1-carboxylatoethyl]-2-deoxy-6-O-phosphonato-beta-D-glucopyranose + H2O <=> D-Lactate + N-Acetyl-D-glucosamine 6-phosphate  (cytosol)
   Genes: cbra:A6J81_23545

18. Protein-N(pai)-phosphohistidine:sugar N(pai)-phosphotransferase (rxn15535_c), EC 2.7.1.69
   N-Acetyl-beta-D-glucosamine + Protein N-pros-phosphohistidine <=> N-Acetyl-D-glucosamine 6-phosphate + Protein histidine  (cytosol)
   Genes: cbra:A6J81_09720

19. Protein-N(pai)-phosphohistidine:sugar N(pai)-phosphotransferase (rxn15746_c), EC 2.7.1.69
   N-Acetylmuramate + Protein N-pros-phosphohistidine <=> Protein histidine + 2-acetamido-3-O-[(1R)-1-carboxylatoethyl]-2-deoxy-6-O-phosphonato-beta-D-glucopyranose  (cytosol)
   Genes: sty:STY2670

20. N-Acetylneuraminate pyruvate-lyase (N-acetyl-D-mannosamine-forming) (rxn15267_c), EC 4.1.3.3
   5-acetamido-3,5-dideoxy-D-glycero-beta-D-galacto-non-2-ulopyranosonate <=> N-Acetyl-D-mannosamine + Pyruvate  (cytosol)
   Genes: cbra:A6J81_19760

21. CDP-4-dehydro-3,6-dideoxy-D-glucose:NAD+ 3-oxydoreductase (rxn02432_c), EC 1.17.1.1
   CDP-4-dehydro-3,6-dideoxy-D-glucose + H2O + NAD <=> CDP-4-dehydro-6-deoxy-D-glucose + NADH + H+  (cytosol)
   Genes: ceh:CEW89_04375

22. CDP-4-dehydro-3,6-dideoxy-D-glucose:NADP+ 3-oxydoreductase (rxn02433_c), EC 1.17.1.1
   H2O + NADP + CDP-4-dehydro-3,6-dideoxy-D-glucose <=> NADPH + H+ + CDP-4-dehydro-6-deoxy-D-glucose  (cytosol)
   Genes: ceh:CEW89_04375

23. rxn07473 (rxn07473_c), EC 1.1.1.305
   NAD + UDPglucuronate => UDP-L-Ara4O + NADH + CO2  (cytosol)
   Genes: cbra:A6J81_24925

24. rxn07474 (rxn07474_c), EC 2.6.1.87, 2.6.1.92
   UDP-L-Ara4O + L-Glutamate <=> UDP-L-Ara4N + 2-Oxoglutarate  (cytosol)
   Genes: cbra:A6J81_24935 or drs:DEHRE_13200

25. rxn07475 (rxn07475_c), EC 2.1.2.13
   10-Formyltetrahydrofolate + UDP-L-Ara4N <=> UDP-L-Ara4FN + H+ + Tetrahydrofolate  (cytosol)
   Genes: cbra:A6J81_24925

26. Udp-4-Deoxy-4-Formamido-L-Arabinose:Undecaprenyl-Phosphate 4-Deoxy-4-Formamido-L-Arabinosyltransferase (rxn07476_c), EC 2.4.2.-, 2.7.8.30
   UDP-L-Ara4FN + H+ + Undecaprenylphosphate <=> Undecaprenyl phosphate alpha-L-Ara4FN + UDP  (cytosol)
   Genes: cbra:A6J81_24930